Pathway: Glycine, serine and threonine metabolism - Tritonibacter mobilis
KEGG pathway rmb00260
Organism: Tritonibacter mobilis (Prokaryotes > Bacteria > Alphaproteobacteria > Tritonibacter)
The steps and any description are KEGG's general ones. This genome's genes are matched to them by orthology.
Class: Metabolism > Amino acid metabolism

Serine is derived from 3-phospho-D-glycerate, an intermediate of glycolysis, and glycine is derived from serine. Threonine is an essential amino acid, which animals cannot synthesize. In bacteria and plants, threonine is derived from aspartate.

Ectoine biosynthesis, aspartate => ectoine (module M00033, complete in this genome)
(1) L-Aspartate => 4-Phospho-L-aspartate. ATP + L-Aspartate <=> ADP + 4-Phospho-L-aspartate (R00480, EC 2.7.2.4). Catalysed by aspartate kinase: K529_004415, K529_010635.
(2) 4-Phospho-L-aspartate => L-Aspartate 4-semialdehyde. L-Aspartate 4-semialdehyde + Orthophosphate + NADP+ <=> 4-Phospho-L-aspartate + NADPH + H+ (R02291, EC 1.2.1.11). Catalysed by aspartate-semialdehyde dehydrogenase: K529_017855.
(3) L-Aspartate 4-semialdehyde => L-2,4-Diaminobutanoate. L-Glutamate + L-Aspartate 4-semialdehyde <=> 2-Oxoglutarate + L-2,4-Diaminobutanoate (R06977, EC 2.6.1.76). Catalysed by diaminobutyrate-2-oxoglutarate transaminase: K529_010645; L-2,4-diaminobutyrate transaminase: K529_013135.
(4) L-2,4-Diaminobutanoate => N(gamma)-Acetyldiaminobutyrate. L-2,4-Diaminobutanoate + Acetyl-CoA <=> N(gamma)-Acetyldiaminobutyrate + CoA (R06978, EC 2.3.1.178). Catalysed by L-2,4-diaminobutyric acid acetyltransferase: K529_010650.
(5) N(gamma)-Acetyldiaminobutyrate => Ectoine. N(gamma)-Acetyldiaminobutyrate <=> H2O + Ectoine (R06979, EC 4.2.1.108). Catalysed by L-ectoine synthase: K529_010640.

Ectoine degradation, ectoine => aspartate (module M00919, complete in this genome)
(1) Ectoine => N(alpha)-Acetyl-L-2,4-diaminobutyrate. Ectoine + H2O <=> N(alpha)-Acetyl-L-2,4-diaminobutyrate (R09800, EC 3.5.4.44). Catalysed by ectoine hydrolase: K529_004490.
(2) N(alpha)-Acetyl-L-2,4-diaminobutyrate => L-2,4-Diaminobutanoate. N(alpha)-Acetyl-L-2,4-diaminobutyrate + H2O <=> L-2,4-Diaminobutanoate + Acetate (R09801, EC 3.5.1.125). Catalysed by N2-acetyl-L-2,4-diaminobutanoate deacetylase: K529_013150.
(3) L-2,4-Diaminobutanoate => L-Aspartate 4-semialdehyde. Reaction R06977 (K529_010645, K529_013135), as in step 3 of module M00033.
(4) L-Aspartate 4-semialdehyde => L-Aspartate. L-Aspartate 4-semialdehyde + NAD+ + H2O <=> L-Aspartate + NADH + H+ (R09805, EC 1.2.1.-). Catalysed by aspartate-semialdehyde dehydrogenase: K529_013140.

Serine biosynthesis, glycerate-3P => serine (module M00020, complete in this genome)
(1) 3-Phospho-D-glycerate <=> 3-Phosphonooxypyruvate. 3-Phospho-D-glycerate + NAD+ <=> 3-Phosphonooxypyruvate + NADH + H+ (R01513, EC 1.1.1.95). Catalysed by D-3-phosphoglycerate dehydrogenase / 2-oxoglutarate reductase: K529_015375.
(2) 3-Phosphonooxypyruvate <=> O-Phospho-L-serine. O-Phospho-L-serine + 2-Oxoglutarate <=> 3-Phosphonooxypyruvate + L-Glutamate (R04173, EC 2.6.1.52). Catalysed by phosphoserine aminotransferase: K529_015370.
(3) O-Phospho-L-serine => L-Serine. O-Phospho-L-serine + H2O <=> L-Serine + Orthophosphate (R00582, EC 3.1.3.3). Catalysed by phosphoserine phosphatase: K529_015365.

Betaine biosynthesis, choline => betaine (module M00555, complete in this genome)
(1) Choline => Betaine aldehyde. Choline + Acceptor <=> Betaine aldehyde + Reduced acceptor (R01025, EC 1.1.99.1). Catalysed by choline dehydrogenase: K529_004700.
(2) Betaine aldehyde => Betaine. Betaine aldehyde + NAD+ + H2O <=> Betaine + NADH + 2 H+ (R02565, EC 1.2.1.8). Catalysed by betaine-aldehyde dehydrogenase: K529_004695. Alternatively: Betaine aldehyde + NADP+ + H2O <=> Betaine + NADPH + 2 H+ (R02566, EC 1.2.1.8). Catalysed by betaine-aldehyde dehydrogenase: K529_004695.

Glycine cleavage system (module M00621, complete in this genome)
(1) Glycine + Lipoylprotein <=> [Protein]-S8-aminomethyldihydrolipoyllysine + CO2 (R03425, EC 1.4.4.2). Catalysed by glycine cleavage system P protein (glycine dehydrogenase): K529_011435.
(2) [Protein]-S8-aminomethyldihydrolipoyllysine + Tetrahydrofolate <=> Dihydrolipoylprotein + 5,10-Methylenetetrahydrofolate + Ammonia (R04125, EC 2.1.2.10). Catalysed by glycine cleavage system T protein (aminomethyltransferase): gcvT (K529_011445).
(3) Dihydrolipoylprotein => Lipoylprotein. Dihydrolipoylprotein + NAD+ <=> Lipoylprotein + NADH + H+ (R03815, EC 1.8.1.4). Catalysed by dihydrolipoyl dehydrogenase: K529_007910, K529_013600, K529_020665.
(4) From the substrate of step 2: Glycine + Tetrahydrofolate => Ammonia + 5,10-Methylenetetrahydrofolate. Glycine + Tetrahydrofolate + NAD+ <=> 5,10-Methylenetetrahydrofolate + Ammonia + CO2 + NADH + H+ (R01221, EC 1.4.1.27). Catalysed by glycine cleavage system P protein (glycine dehydrogenase): K529_011435; dihydrolipoyl dehydrogenase: K529_007910, K529_013600, K529_020665; glycine cleavage system T protein (aminomethyltransferase): gcvT; glycine cleavage system H protein: K529_011440.

Threonine biosynthesis, aspartate => homoserine => threonine (module M00018, partly present)
(1) L-Aspartate => 4-Phospho-L-aspartate. Reaction R00480 (K529_004415, K529_010635), as in step 1 of module M00033.
(2) 4-Phospho-L-aspartate => L-Aspartate 4-semialdehyde. Reaction R02291 (K529_017855), as in step 2 of module M00033.
(3) L-Aspartate 4-semialdehyde <=> L-Homoserine. L-Homoserine + NAD+ <=> L-Aspartate 4-semialdehyde + NADH + H+ (R01773, EC 1.1.1.3). Catalysed by homoserine dehydrogenase: K529_003060. Alternatively: L-Homoserine + NADP+ <=> L-Aspartate 4-semialdehyde + NADPH + H+ (R01775, EC 1.1.1.3). Catalysed by homoserine dehydrogenase: K529_003060.
(4) L-Homoserine => O-Phospho-L-homoserine. Reaction R01771. No gene is listed for this step.
(5) O-Phospho-L-homoserine => L-Threonine. O-Phospho-L-homoserine + H2O <=> L-Threonine + Orthophosphate (R01466, EC 4.2.3.1). Catalysed by threonine synthase: K529_011100.

Betaine degradation, bacteria, betaine => pyruvate (module M00975, partly present)
(1) Betaine => N,N-Dimethylglycine. Reaction R13016. No gene is listed for this step.
(2) N,N-Dimethylglycine => Sarcosine. N,N-Dimethylglycine + Tetrahydrofolate + Electron-transferring flavoprotein <=> Sarcosine + 5,10-Methylenetetrahydrofolate + Reduced electron-transferring flavoprotein (R01565, EC 1.5.8.4). Catalysed by dimethylglycine dehydrogenase: K529_002195, K529_003550, K529_006445.
(3) Sarcosine => Glycine. Sarcosine + H2O + Oxygen <=> Glycine + Formaldehyde + Hydrogen peroxide (R00610, EC 1.5.3.1). Catalysed by sarcosine oxidase, subunit alpha: K529_008540; sarcosine oxidase, subunit beta: K529_008555; sarcosine oxidase, subunit delta: K529_008545; sarcosine oxidase, subunit gamma: K529_008535. Alternatively: Sarcosine + Tetrahydrofolate + Oxygen <=> Glycine + 5,10-Methylenetetrahydrofolate + Hydrogen peroxide (R12967, EC 1.5.3.24). Catalysed by sarcosine oxidase, subunit alpha: K529_008540; sarcosine oxidase, subunit beta: K529_008555; sarcosine oxidase, subunit delta: K529_008545; sarcosine oxidase, subunit gamma: K529_008535.
(4) Glycine <=> L-Serine. 5,10-Methylenetetrahydrofolate + Glycine + H2O <=> Tetrahydrofolate + L-Serine (R00945, EC 2.1.2.1). Catalysed by glycine hydroxymethyltransferase: glyA (K529_005650).
(5) L-Serine => Pyruvate. L-Serine <=> Pyruvate + Ammonia (R00220, EC 4.3.1.17, 4.3.1.19). Catalysed by L-serine dehydratase: K529_004260; threonine dehydratase: K529_014690, K529_015330, K529_016960.

Further reactions
5-Hydroxyectoine <=> (2S,3S)-2-Acetamido-3-hydroxy-4-aminobutyrate. 5-Hydroxyectoine + H2O <=> (2S,3S)-2-Acetamido-3-hydroxy-4-aminobutyrate (R13638, EC 3.5.4.44). Catalysed by ectoine hydrolase: K529_004490.
(2S,3S)-2-Acetamido-3-hydroxy-4-aminobutyrate => 4-Amino-L-allothreonine. (2S,3S)-2-Acetamido-3-hydroxy-4-aminobutyrate + H2O <=> 4-Amino-L-allothreonine + Acetate (R13639, EC 3.5.1.125). Catalysed by N2-acetyl-L-2,4-diaminobutanoate deacetylase: K529_013150.
L-Threonine <=> Glycine. L-Threonine <=> Glycine + Acetaldehyde (R00751, EC 4.1.2.48). Catalysed by threonine aldolase: K529_018305.
Glycine <=> L-2-Amino-3-oxobutanoic acid. Acetyl-CoA + Glycine <=> CoA + L-2-Amino-3-oxobutanoic acid (R00371, EC 2.3.1.29). Catalysed by glycine C-acetyltransferase: K529_015390.
Glycine <=> Glyoxylate. Glycine + 2-Oxoglutarate <=> Glyoxylate + L-Glutamate (R00372, EC 2.6.1.44). Catalysed by alanine-glyoxylate transaminase / serine-glyoxylate transaminase / serine-pyruvate transaminase: K529_004155.
Creatine => Sarcosine. Creatine + H2O <=> Sarcosine + Urea (R01566, EC 3.5.3.3). Catalysed by creatinase: K529_011925.
Glycine => 5-Aminolevulinate. Succinyl-CoA + Glycine <=> 5-Aminolevulinate + CoA + CO2 (R00830, EC 2.3.1.37). Catalysed by 5-aminolevulinate synthase: K529_009115.
Glycine <=> L-Allothreonine. L-Allothreonine <=> Glycine + Acetaldehyde (R06171, EC 4.1.2.48). Catalysed by threonine aldolase: K529_018305.
L-Threonine => 2-Oxobutanoate. L-Threonine <=> 2-Oxobutanoate + Ammonia (R00996, EC 4.3.1.19). Catalysed by threonine dehydratase: K529_014690, K529_015330, K529_016960.
L-Threonine => L-2-Amino-3-oxobutanoic acid. L-Threonine + NAD+ <=> L-2-Amino-3-oxobutanoic acid + NADH + H+ (R01465, EC 1.1.1.103). Catalysed by threonine 3-dehydrogenase: tdh (K529_015385).
L-Serine <=> Hydroxypyruvate. L-Serine + Pyruvate <=> Hydroxypyruvate + L-Alanine (R00585, EC 2.6.1.51). Catalysed by alanine-glyoxylate transaminase / serine-glyoxylate transaminase / serine-pyruvate transaminase: K529_004155.
L-Serine <=> Glycine. L-Serine + Glyoxylate <=> Hydroxypyruvate + Glycine (R00588, EC 2.6.1.45). Catalysed by alanine-glyoxylate transaminase / serine-glyoxylate transaminase / serine-pyruvate transaminase: K529_004155.
L-Serine => Phosphatidylserine. CDP-diacylglycerol + L-Serine <=> CMP + Phosphatidylserine (R01800, EC 2.7.8.8). Catalysed by CDP-diacylglycerol---serine O-phosphatidyltransferase: K529_020210.
L-Serine => L-Tryptophan. L-Serine + Indoleglycerol phosphate <=> L-Tryptophan + D-Glyceraldehyde 3-phosphate + H2O (R02722, EC 4.2.1.20). Catalysed by tryptophan synthase alpha chain: trpA (K529_018025); tryptophan synthase beta chain: K529_018075.
D-Glycerate => 2-Phospho-D-glycerate. D-Glycerate + ATP <=> 2-Phospho-D-glycerate + ADP (R08572, EC 2.7.1.165). Catalysed by glycerate 2-kinase: K529_017795.
2-Phospho-D-glycerate <=> 3-Phospho-D-glycerate (R01518, EC 5.4.2.11, 5.4.2.12). Catalysed by 2,3-bisphosphoglycerate-dependent phosphoglycerate mutase: K529_021925; 2,3-bisphosphoglycerate-independent phosphoglycerate mutase: K529_013495; 2,3-bisphosphoglycerate-dependent phosphoglycerate mutase: K529_010705.

Other genes on the map
K529_002105: glyoxylate/hydroxypyruvate reductase

Modules complete in this genome
Serine biosynthesis, glycerate-3P => serine (M00020)
Ectoine biosynthesis, aspartate => ectoine (M00033)
Betaine biosynthesis, choline => betaine (M00555)
Glycine cleavage system (M00621)
Ectoine degradation, ectoine => aspartate (M00919)
